CELA3B: predicted functional interactions
Reactome functional interaction network. Organism: Homo sapiens.

CELA3B has a predicted functional interaction (classifier score) with CELA2A (0.90), CELA3A (0.94), CTRB2 (0.91), CTRC (0.90).